Lactobacillus kimbladii strain Hma2 (Tjmoutinho/Lactobacillus): One carbon pool by folate
Organism: Lactobacillus kimbladii
7 reactions and 4 genes.
The model file names no subsystems; reactions are grouped by the subsystem or pathway that their identifiers have in BiGG, VMH, KEGG or MetaCyc, so a group may be only a fragment of its pathway.

reaction | equation | compartment | EC | gene rule | PMID
5,10-methylenetetrahydrofolate:NADP+ oxidoreductase | NADP + 5-10-Methylenetetrahydrofolate ⇌ NADPH + 5-10-Methenyltetrahydrofolate | cytosol | 1.5.1.5 | 1218506_._3_._peg_._1255 and 1218506_._3_._peg_._1255 | -
5,10-Methenyltetrahydrofolate 5-hydrolase(decyclizing) | H2O + 5-10-Methenyltetrahydrofolate ⇌ H+ + 10-Formyltetrahydrofolate | cytosol | 3.5.4.9 | 1218506_._3_._peg_._1020 or (1218506_._3_._peg_._1255 and 1218506_._3_._peg_._1255) | -
Formate:tetrahydrofolate ligase (ADP-forming) | ATP + Formate + Tetrahydrofolate ⇌ ADP + Phosphate + 10-Formyltetrahydrofolate | cytosol | 6.3.4.3 | 1218506_._3_._peg_._1020 | -
5-Formyltetrahydrofolate:L-glutamate N-formiminotransferase | L-Glutamate + 5-Formyltetrahydrofolate ⇌ H+ + Tetrahydrofolate + N-Formyl-L-glutamate | cytosol | 2.1.2.5 | 1218506_._3_._peg_._1244 | -
5-Formyltetrahydrofolate cyclo-ligase (ADP-forming) | ATP + 5-Formyltetrahydrofolate → ADP + Phosphate + 5-10-Methenyltetrahydrofolate | cytosol | 6.3.3.2 | 1218506_._3_._peg_._1285 | -
5,6,7,8-tetrahydrofolate:NADP+ oxidoreductase | 2 NADPH + 2 H+ + Folate → 2 NADP + Tetrahydrofolate | cytosol | 1.5.1.3 | - | -
5-methyltetrahydrofolate:NAD+ oxidoreductase | NADH + H+ + 5-10-Methylenetetrahydrofolate → NAD + 5-Methyltetrahydrofolate | cytosol | 1.5.1.20 | - | -

Genes: 1218506_._3_._peg_._1255, 1218506_._3_._peg_._1244, 1218506_._3_._peg_._1020, 1218506_._3_._peg_._1285